Organism: Tripterygium wilfordii
Source: MapMan bin assignment (PLAZA 5.0)

Genes assigned to this bin (1):
- TWI39G0897

MapMan bin: Photosynthesis > photophosphorylation > photosystem II > assembly > assembly factor (HCF243)
Identifier: 1.1.1.3.6
Parent bin: Photosynthesis > photophosphorylation > photosystem II > assembly
